L-serine biosynthesis in Eggerthia catenaformis OT 569 = DSM 20559

Class: Amino-acid biosynthesis. Proteins placed by automatic annotation (unreviewed entries).

Sub-pathway: L-serine from 3-phospho-D-glycerate
Step 1 of 3: phosphoglycerate dehydrogenase (EC 1.1.1.95); 2-oxoglutarate reductase (EC 1.1.1.399). Genes: HMPREF9943_00202 (M2Q3E5)
  (2R)-3-phosphoglycerate + NAD(+) = 3-phosphooxypyruvate + NADH + H(+) [RHEA:12641]
  (R)-2-hydroxyglutarate + NAD(+) = 2-oxoglutarate + NADH + H(+) [RHEA:49612]
Step 2 of 3: phosphoserine transaminase (EC 2.6.1.52). Genes: serC (HMPREF9943_00201, M2PPC5)
  O-phospho-L-serine + 2-oxoglutarate = 3-phosphooxypyruvate + L-glutamate [RHEA:14329]
  4-(phosphooxy)-L-threonine + 2-oxoglutarate = (R)-3-hydroxy-2-oxo-4-phosphooxybutanoate + L-glutamate [RHEA:16573]
